Pyridoxal 5'-phosphate biosynthesis in Clostridium saccharoperbutylacetonicum N1-4(HMT)

Class: Cofactor biosynthesis. Proteins placed by automatic annotation (unreviewed entries).

Member: pyridoxal 5'-phosphate synthase (glutamine hydrolyzing) (EC 4.3.3.6). Genes: pdxS (Cspa_c57570, M1MTN3)
  aldehydo-D-ribose 5-phosphate + D-glyceraldehyde 3-phosphate + L-glutamine = pyridoxal 5'-phosphate + L-glutamate + phosphate + 3 H2O + H(+) [RHEA:31507]
Member: pyridoxal 5'-phosphate synthase (glutamine hydrolyzing) (EC 4.3.3.6); glutaminase (EC 3.5.1.2). Genes: pdxT (Cspa_c57560, M1N7X9)
  aldehydo-D-ribose 5-phosphate + D-glyceraldehyde 3-phosphate + L-glutamine = pyridoxal 5'-phosphate + L-glutamate + phosphate + 3 H2O + H(+) [RHEA:31507]
  L-glutamine + H2O = L-glutamate + NH4(+) [RHEA:15889]
